MapMan bin: Nucleotide metabolism > purines > catabolism > S-allantoin synthase (TTL)
Species: Chenopodium quinoa
Database: MapMan bin assignment (PLAZA 5.0)
Identifier: 6.1.5.6
Parent bin: Nucleotide metabolism > purines > catabolism

Genes assigned to this bin (2):
- LOC110720438 (uric acid degradation bifunctional protein TTL-like)
- LOC110721609 (uric acid degradation bifunctional protein TTL-like)
